Organism: Aspergillus hiratsukae. Proteins placed by automatic annotation (unreviewed entries).

Sub-pathway: 2-oxobutanoate from L-threonine
Step 1 of 1: threonine ammonia-lyase (EC 4.3.1.19). Genes: CNMCM5793_008874 (A0A8H6P875)
  L-threonine = 2-oxobutanoate + NH4(+) [RHEA:22108]

Sub-pathway: L-isoleucine from 2-oxobutanoate
Step 1 of 4: acetolactate synthase (EC 2.2.1.6). Genes: CNMCM5793_003818 (A0A8H6P3D8)
  2 pyruvate + H(+) = (2S)-2-acetolactate + CO2 [RHEA:25249]
Step 2 of 4: ketol-acid reductoisomerase (NADP(+)) (EC 1.1.1.86); ketol-acid reductoisomerase [NAD(P)(+)] (EC 1.1.1.383). Genes: CNMCM5793_006087 (A0A8H6P4Y9)
  (2R)-2,3-dihydroxy-3-methylbutanoate + NADP(+) = (2S)-2-acetolactate + NADPH + H(+) [RHEA:22068]
  (2R,3R)-2,3-dihydroxy-3-methylpentanoate + NADP(+) = (S)-2-ethyl-2-hydroxy-3-oxobutanoate + NADPH + H(+) [RHEA:13493]
Step 3 of 4: dihydroxy-acid dehydratase (EC 4.2.1.9). Genes: CNMCM5793_005319 (A0A8H6PMA0), CNMCM5793_008696 (A0A8H6UCW0)
  (2R,3R)-2,3-dihydroxy-3-methylpentanoate = (S)-3-methyl-2-oxopentanoate + H2O [RHEA:27694]
  (2R)-2,3-dihydroxy-3-methylbutanoate = 3-methyl-2-oxobutanoate + H2O [RHEA:24809]

Not placed at a step:
Other members. Genes: CNMCM5793_008276 (A0A8H6PKJ9)

Pathway: L-isoleucine biosynthesis (amino-acid biosynthesis) in Aspergillus hiratsukae.
